# alpha-Linolenic acid metabolism - Glutamicibacter creatinolyticus
KEGG pathway gcr00592
Organism: Glutamicibacter creatinolyticus (Prokaryotes > Bacteria > Actinomycetota > Glutamicibacter)
Projected from a reference pathway through KEGG orthologs, so not all of it need apply to this organism.
Class: Metabolism > Lipid metabolism

## Reactions
- OPC8-CoA => trans-2-Enoyl-OPC8-CoA. OPC8-CoA + FAD <=> trans-2-Enoyl-OPC8-CoA + FADH2 (R07888, EC 1.3.3.6). Catalysed by acyl-CoA oxidase: GcLGCM259_1388.
- 3-Oxo-OPC8-CoA => OPC6-CoA. OPC6-CoA + Acetyl-CoA <=> CoA + 3-Oxo-OPC8-CoA (R07891, EC 2.3.1.16). Catalysed by acetyl-CoA acyltransferase: GcLGCM259_1761.
- OPC6-CoA => trans-2-Enoyl-OPC6-CoA. OPC6-CoA + FAD <=> trans-2-Enoyl-OPC6-CoA + FADH2 (R07892, EC 1.3.3.6). Catalysed by acyl-CoA oxidase: GcLGCM259_1388.
- 3-Oxo-OPC6-CoA => OPC4-CoA. OPC4-CoA + Acetyl-CoA <=> CoA + 3-Oxo-OPC6-CoA (R07895, EC 2.3.1.16). Catalysed by acetyl-CoA acyltransferase: GcLGCM259_1761.
- OPC4-CoA => trans-2-Enoyl-OPC4-CoA. OPC4-CoA + FAD <=> trans-2-Enoyl-OPC4-CoA + FADH2 (R07896, EC 1.3.3.6). Catalysed by acyl-CoA oxidase: GcLGCM259_1388.
- 3-Oxo-OPC4-CoA => (+)-7-Isojasmonic acid CoA. (+)-7-Isojasmonic acid CoA + Acetyl-CoA <=> CoA + 3-Oxo-OPC4-CoA (R07899, EC 2.3.1.16). Catalysed by acetyl-CoA acyltransferase: GcLGCM259_1761.
